Peptidoglycan biosynthesis in Sandaracinomonas limnophila

Class: Cell wall biogenesis. Proteins placed by automatic annotation (unreviewed entries).

Member: UDP-N-acetylmuramate dehydrogenase (EC 1.3.1.98). Genes: murB (EOJ36_07320, A0A437PRD2)
  UDP-N-acetyl-alpha-D-muramate + NADP(+) = UDP-N-acetyl-3-O-(1-carboxyvinyl)-alpha-D-glucosamine + NADPH + H(+) [RHEA:12248]
Member: glutamate racemase (EC 5.1.1.3). Genes: murI (EOJ36_05670, A0A437PUH3)
  L-glutamate = D-glutamate [RHEA:12813]
Member: UDP-N-acetylmuramoyl-L-alanine--D-glutamate ligase (EC 6.3.2.9). Genes: murD (EOJ36_07915, A0A437PRN6)
  UDP-N-acetyl-alpha-D-muramoyl-L-alanine + D-glutamate + ATP = UDP-N-acetyl-alpha-D-muramoyl-L-alanyl-D-glutamate + ADP + phosphate + H(+) [RHEA:16429]
Member: UDP-N-acetylglucosamine 1-carboxyvinyltransferase (EC 2.5.1.7). Genes: murA (EOJ36_10970, A0A437PMU6)
  phosphoenolpyruvate + UDP-N-acetyl-alpha-D-glucosamine = UDP-N-acetyl-3-O-(1-carboxyvinyl)-alpha-D-glucosamine + phosphate [RHEA:18681]
Member: UDP-N-acetylmuramate--L-alanine ligase (EC 6.3.2.8). Genes: murC (EOJ36_07930, A0A437PS57)
  UDP-N-acetyl-alpha-D-muramate + L-alanine + ATP = UDP-N-acetyl-alpha-D-muramoyl-L-alanine + ADP + phosphate + H(+) [RHEA:23372]
Member: UDP-N-acetylmuramoyl-L-alanyl-D-glutamate--2,6-diaminopimelate ligase (EC 6.3.2.13). Genes: murE (EOJ36_08505, A0A437PS10)
  UDP-N-acetyl-alpha-D-muramoyl-L-alanyl-D-glutamate + meso-2,6-diaminopimelate + ATP = UDP-N-acetyl-alpha-D-muramoyl-L-alanyl-gamma-D-glutamyl-meso-2,6-diaminopimelate + ADP + phosphate + H(+) [RHEA:23676]
Member: peptidoglycan glycosyltransferase (EC 2.4.99.28). Genes: mtgA (EOJ36_00330, A0A437PW94)
  [GlcNAc-(1->4)-Mur2Ac(oyl-L-Ala-gamma-D-Glu-L-Lys-D-Ala-D-Ala)](n)-di-trans,octa-cis-undecaprenyl diphosphate + beta-D-GlcNAc-(1->4)-Mur2Ac(oyl-L-Ala-gamma-D-Glu-L-Lys-D-Ala-D-Ala)-di-trans,octa-cis-undecaprenyl diphosphate = [GlcNAc-(1->4)-Mur2Ac(oyl-L-Ala-gamma-D-Glu-L-Lys-D-Ala-D-Ala)](n+1)-di-trans,octa-cis-undecaprenyl diphosphate + di-trans,octa-cis-undecaprenyl diphosphate + H(+) [RHEA:23708]
Member: UDP-N-acetylmuramoyl-tripeptide--D-alanyl-D-alanine ligase (EC 6.3.2.10). Genes: murF (EOJ36_06475, A0A437PQW9)
  D-alanyl-D-alanine + UDP-N-acetyl-alpha-D-muramoyl-L-alanyl-gamma-D-glutamyl-meso-2,6-diaminopimelate + ATP = UDP-N-acetyl-alpha-D-muramoyl-L-alanyl-gamma-D-glutamyl-meso-2,6-diaminopimeloyl-D-alanyl-D-alanine + ADP + phosphate + H(+) [RHEA:28374]
Member: phospho-N-acetylmuramoyl-pentapeptide-transferase (EC 2.7.8.13). Genes: mraY (EOJ36_08510, A0A437PS13)
  UDP-N-acetyl-alpha-D-muramoyl-L-alanyl-gamma-D-glutamyl-meso-2,6-diaminopimeloyl-D-alanyl-D-alanine + di-trans,octa-cis-undecaprenyl phosphate = di-trans,octa-cis-undecaprenyl diphospho-N-acetyl-alpha-D-muramoyl-L-alanyl-D-glutamyl-meso-2,6-diaminopimeloyl-D-alanyl-D-alanine + UMP [RHEA:28386]
Member: undecaprenyldiphospho-muramoylpentapeptide beta-N-acetylglucosaminyltransferase (EC 2.4.1.227). Genes: murG (EOJ36_07925, A0A437PS55)
  di-trans,octa-cis-undecaprenyl diphospho-N-acetyl-alpha-D-muramoyl-L-alanyl-D-glutamyl-meso-2,6-diaminopimeloyl-D-alanyl-D-alanine + UDP-N-acetyl-alpha-D-glucosamine = di-trans,octa-cis-undecaprenyl diphospho-[N-acetyl-alpha-D-glucosaminyl-(1->4)]-N-acetyl-alpha-D-muramoyl-L-alanyl-D-glutamyl-meso-2,6-diaminopimeloyl-D-alanyl-D-alanine + UDP + H(+) [RHEA:31227]
Other members. Genes: EOJ36_08850 (A0A437PP21)
